Glycosylphosphatidylinositol-anchor biosynthesis in Cavia porcellus

Class: Glycolipid biosynthesis. Proteins placed by automatic annotation (unreviewed entries).

Member: N-acetylglucosaminylphosphatidylinositol deacetylase (EC 3.5.1.89). Genes: Pigl (A0A286XP00)
  a 6-(N-acetyl-alpha-D-glucosaminyl)-1-(1,2-diacyl-sn-glycero-3-phospho)-1D-myo-inositol + H2O = a 6-(alpha-D-glucosaminyl)-1-(1,2-diacyl-sn-glycero-3-phospho)-1D-myo-inositol + acetate [RHEA:11660]
Member: phosphatidylinositol N-acetylglucosaminyltransferase (EC 2.4.1.198). Genes: Piga (H0V284)
  a 1,2-diacyl-sn-glycero-3-phospho-(1D-myo-inositol) + UDP-N-acetyl-alpha-D-glucosamine = a 6-(N-acetyl-alpha-D-glucosaminyl)-1-(1,2-diacyl-sn-glycero-3-phospho)-1D-myo-inositol + UDP + H(+) [RHEA:14789]
Other members. Genes: Pigh (H0V0L7), Pigw (H0V2S6), Pigg (H0V5H2), Pign (H0V6N3), PIGX (H0V8M3), PIGF (H0VBI3), Pigk (H0VK70), Pigo (H0VKI0), Pigu (H0VPL0), Pigs (H0VSQ3), Pigc (H0W0J0), Pigm (H0W821), Pigv (A0A286XAR3), ENSCPOG00000031897.1 (A0A286XYC9)
